Organism: Planctopirus limnophila DSM 3776, genome GCF_000092105.1 (Planctomycetota); 3 of 11 orthologous groups of one pathway present.

- SsnA, Cytosine deaminase (COG0402; EC 3.5.4.1): PLIM_RS23755 (WP_013111433.1, 598 aa)
  cytosine + H2O + H(+) = uracil + NH4(+)
- NrdA, Ribonucleotide reductase alpha subunit (COG0209; EC 1.17.4.1): PLIM_RS16330 (WP_013111422.1, 1032 aa)
  a 2'-deoxyribonucleoside 5'-diphosphate + [thioredoxin]-disulfide + H2O = a ribonucleoside 5'-diphosphate + [thioredoxin]-dithiol
- URH1, Pyrimidine-specific ribonucleoside hydrolase (COG1957; EC 3.2.2.8): PLIM_RS04185 (WP_013109067.1, 321 aa), PLIM_RS16600 (WP_013111472.1, 350 aa)
  a pyrimidine ribonucleoside + H2O = a pyrimidine nucleobase + D-ribose
Not found in this genome: Cdd (COG0295), Upp (COG0035), PyrR (COG2065), Udk (COG0572), DeoA (COG0213), NrdB (COG0208), Tdk (COG1435), Udp (COG2820)

Pathway or system: Pyrimidine salvage.
